# DNA damage response > DNA damage sensing and signalling > DNA damage checkpoint activation > ATR-ATRIP DNA damage sensor complex

Organism: Fragaria vesca
Source: MapMan bin assignment (PLAZA 5.0)

DNA damage response > DNA damage sensing and signalling > DNA damage checkpoint activation > ATR-ATRIP DNA damage sensor complex > kinase component ATR (1):
- FvH4_2g15770

DNA damage response > DNA damage sensing and signalling > DNA damage checkpoint activation > ATR-ATRIP DNA damage sensor complex > kinase co-activator component ATRIP (1):
FvH4_5g23380

Identifier: 14.1.3.1
Parent bin: DNA damage response > DNA damage sensing and signalling > DNA damage checkpoint activation
Child terms with annotated genes: DNA damage response > DNA damage sensing and signalling > DNA damage checkpoint activation > ATR-ATRIP DNA damage sensor complex > kinase component ATR (1); DNA damage response > DNA damage sensing and signalling > DNA damage checkpoint activation > ATR-ATRIP DNA damage sensor complex > kinase co-activator component ATRIP (1)
